EMBL GEMs Paenibacillus alginolyticus DSM 5050 NBRC 15375: Glyoxylate Metabolism
Organism: Paenibacillus alginolyticus DSM 5050 NBRC 15375
3 reactions and 6 genes.
The model file names no subsystems; reactions are grouped by the subsystem or pathway that their identifiers have in BiGG, VMH, KEGG or MetaCyc, so a group may be only a fragment of its pathway.

- ATP + (R)-Glycerate -> 3-Phospho-D-glycerate + ADP + H+ in the cytosol. Glycerate kinase (EC 2.7.1.31), encoded by WP_029197267.1 or WP_029198366.1 or WP_029198810.1.
- Glyoxylate + H+ + NADH -> Glycolate + NAD+ in the cytosol. Glycolate dehydrogenase (NAD) (EC 1.1.1.79), encoded by WP_029195010.1 or WP_029196246.1 or WP_029199169.1.
- Glyoxylate + H+ + NADPH -> Glycolate + NADP+ in the cytosol. Glycolate dehydrogenase (NADP) (EC 1.1.1.79), encoded by WP_029195010.1 or WP_029196246.1.